oxygenic photosynthesis

Organism: Brassica rapa FPsc
Source: Brapa_FPscCyc table of 20180702 (computationally predicted pathway/genome database)

Identifier: PHOTOALL-PWY
Synonyms: C3 photosynthesis
Pathway class: Photosynthesis
Sub-pathways: Calvin-Benson-Bassham cycle; photosynthesis light reactions
Linked pathways: CO2 -> CO2 input
Expected taxonomic range: Glaucocystophyceae; Haptophyceae; Rhizaria; stramenopiles; Cryptophyta; Euglenozoa; Rhodophyta; Cyanobacteriota; Viridiplantae

Summary (from the reference record of this pathway):
Photosynthesis is a process in which energy from sunlight is harvested and used to fix CO2 into carbohydrates. Photosynthesis occurrs in bacteria, algae, phytoplankton and higher plants. During photosynthesis the solar energy is trapped by light-harvesting complexes, and used to split a donor molecule, generating high potential electrons that are channeled to NADP+, forming NADPH, which can be used to reduce CO2.

In oxygenic photosynthesis the donor molecule is water, resulting in the release of molecular dioxygen. Some bacteria perform anoxygenic photosynthesis, in which different donor molecules are used for production of high potential electrons. An example are phototrophic sufur bacteria, which use sulfide, releasing molecular sulfur as a by-product.

Photosynthesis is divided into two general subprocesses: the "light reactions" and the "dark reactions". The light reactions comprise the trapping of sunlight, the production of NADPH and ATP, and the release of molecular dioxygen (see photosynthesis light reactions).

The dark reactions, better known as the Calvin-Benson-Bassham cycle, comprise of the use of NADPH and ATP to fix CO2 and produce carbohydrates.

Reactions in order:
[photosynthesis light reactions]
1. hν [cytosol] + 2 plastoquinone + 4 H+ [out] + 2 H2O [in] => 2 plastoquinol + 4 H+ [in] + dioxygen [in] (EC 1.10.3.9; PSII-RXN)
   enzyme: photosystem II, encoded by Brara.A01166, Brara.A01984, Brara.B01738, Brara.B02273, Brara.B03183, Brara.B03997, Brara.D00337, Brara.D01725, Brara.D01828, Brara.E01269, Brara.E01277, Brara.G00467, Brara.G01247, Brara.G02560, Brara.G02733, Brara.G03444, Brara.G03491, Brara.H00470, Brara.H00651, Brara.H00652, Brara.H00807, Brara.I00899, Brara.I02714, Brara.J00467, Brara.J00627, Brara.J02226
2. a plastoquinol + 2 oxidized plastocyanin [in] + 2 H+ [out] => a plastoquinone + 4 H+ [in] + 2 reduced plastocyanin [in] (EC 7.1.1.6; PLASTOQUINOL--PLASTOCYANIN-REDUCTASE-RXN)
   enzyme: plastoquinol-plastocyanin reductase, encoded by Brara.C02763, Brara.I00218
3. hν [cytosol] + a reduced plastocyanin [in] + an oxidized ferredoxin [iron-sulfur] cluster [out] => an oxidized plastocyanin [in] + a reduced ferredoxin [iron-sulfur] cluster [out] (EC 1.97.1.12; RXN-15479)
   enzyme: photosystem I, encoded by Brara.A02576, Brara.D00751, Brara.D02820, Brara.E00101, Brara.E01452, Brara.F00021, Brara.F00523, Brara.F02286, Brara.G00547, Brara.H00039, Brara.H00553, Brara.H00722, Brara.H01891, Brara.H02879, Brara.I02744, Brara.I02817, Brara.I05310
4. NADP+ [out] + H+ [out] + 2 reduced ferredoxin [iron-sulfur] cluster [out] <=> 2 oxidized ferredoxin [iron-sulfur] cluster [out] + NADPH [out] (EC 1.18.1.2; 1.18.1.2-RXN)
   enzyme: ferredoxin-NADP oxidoreductase, encoded by Brara.B03989, Brara.G01126, Brara.G01275, Brara.H02343, Brara.I00918, Brara.I02130, Brara.I02805
[Calvin-Benson-Bassham cycle]
5. glycerone phosphate + D-glyceraldehyde 3-phosphate <=> β-D-fructofuranose 1,6-bisphosphate (EC 4.1.2.13; F16ALDOLASE-RXN)
   enzyme: fructose-bisphosphate aldolase, encoded by Brara.A00021, Brara.A01641, Brara.B03018, Brara.D00562, Brara.D01260, Brara.D02224, Brara.D02225, Brara.F03889, Brara.G01564, Brara.H01833, Brara.I03592, Brara.I04650, Brara.J02806
   follows step 13
6. β-D-fructofuranose 1,6-bisphosphate + H2O => β-D-fructofuranose 6-phosphate + phosphate (EC 3.1.3.11; F16BDEPHOS-RXN; location: periplasm (sensu Gram-negative Bacteria), cytosol)
   enzyme: fructose-1,6-bisphosphatase, encoded by Brara.D00490, Brara.D00739, Brara.E01083, Brara.F02317, Brara.G01075, Brara.H00472, Brara.I03677
7. β-D-fructofuranose 6-phosphate + D-glyceraldehyde 3-phosphate <=> D-erythrose 4-phosphate + D-xylulose 5-phosphate (EC 2.2.1.1; 2TRANSKETO-RXN)
   enzyme: transketolase, encoded by Brara.D00143, Brara.E00493, Brara.G01897, Brara.I04190
8. D-xylulose 5-phosphate <=> D-ribulose 5-phosphate (EC 5.1.3.1; RIBULP3EPIM-RXN)
   enzyme: ribulose-phosphate 3-epimerase, encoded by Brara.C04253, Brara.I01223, Brara.J02535
   follows step 16
9. D-ribulose 5-phosphate + ATP => H+ + D-ribulose-1,5-bisphosphate + ADP (EC 2.7.1.19; PHOSPHORIBULOKINASE-RXN)
   enzyme: phosphoribulokinase, encoded by Brara.E01745, Brara.H00629, Brara.I02650
   follows step 17
10. D-ribulose-1,5-bisphosphate + CO2 + H2O => 2 3-phospho-D-glycerate + 2 H+ (EC 4.1.1.39; RIBULOSE-BISPHOSPHATE-CARBOXYLASE-RXN)
   enzyme: ribulose bisphosphate carboxylase, encoded by Brara.B01696, Brara.D00895, Brara.D00896, Brara.D00899, Brara.D01185, Brara.G01432, Brara.K01182
11. 3-phospho-D-glycerate + ATP <=> 3-phospho-D-glyceroyl phosphate + ADP (EC 2.7.2.3; PHOSGLYPHOS-RXN)
   enzyme: phosphoglycerate kinase, encoded by Brara.A03317, Brara.B02375, Brara.B02376, Brara.C03433, Brara.E02825, Brara.G02075, Brara.G03672
12. 3-phospho-D-glyceroyl phosphate + NADPH + H+ => D-glyceraldehyde 3-phosphate + phosphate + NADP+ (EC 1.2.1.13; 1.2.1.13-RXN)
   enzyme: glyceraldehyde-3-phosphate dehydrogenase, encoded by Brara.H00539, Brara.K00208, Brara.K01550
13. D-glyceraldehyde 3-phosphate <=> glycerone phosphate (EC 5.3.1.1; TRIOSEPISOMERIZATION-RXN)
   enzyme: triose-phosphate isomerase, encoded by Brara.D00397, Brara.D00398, Brara.D01251, Brara.G01664, Brara.I04662
14. D-sedoheptulose 1,7-bisphosphate <=> glycerone phosphate + D-erythrose 4-phosphate (EC 4.1.2.13; SEDOBISALDOL-RXN)
   no enzyme is linked to this step in the database
15. H2O + D-sedoheptulose 1,7-bisphosphate => D-sedoheptulose 7-phosphate + phosphate (EC 3.1.3.37; SEDOHEPTULOSE-BISPHOSPHATASE-RXN)
   enzyme: sedoheptulose bisphosphatase, encoded by Brara.D00374, Brara.G01673, Brara.I03828
16. D-sedoheptulose 7-phosphate + D-glyceraldehyde 3-phosphate <=> D-ribose 5-phosphate + D-xylulose 5-phosphate (EC 2.2.1.1; 1TRANSKETO-RXN)
   enzyme: transketolase, encoded by Brara.D00143, Brara.E00493, Brara.G01897, Brara.I04190
17. D-ribose 5-phosphate <=> D-ribulose 5-phosphate (EC 5.3.1.6; RIB5PISOM-RXN)
   enzyme: ribose-5-phosphate isomerase, encoded by Brara.A03751, Brara.B01948, Brara.B03035, Brara.E03416, Brara.E03422, Brara.F03493, Brara.F03737

Genes (114): Brara.A01166, Brara.A01984, Brara.B01738, Brara.B02273, Brara.B03183, Brara.B03997, Brara.D00337, Brara.D01725, Brara.D01828, Brara.E01269, Brara.E01277, Brara.G00467, Brara.G01247, Brara.G02560, Brara.G02733, Brara.G03444, Brara.G03491, Brara.H00470, Brara.H00651, Brara.H00652, Brara.H00807, Brara.I00899, Brara.I02714, Brara.J00467, Brara.J00627, Brara.J02226, Brara.C02763, Brara.I00218, Brara.A02576, Brara.D00751, Brara.D02820, Brara.E00101, Brara.E01452, Brara.F00021, Brara.F00523, Brara.F02286, Brara.G00547, Brara.H00039, Brara.H00553, Brara.H00722, Brara.H01891, Brara.H02879, Brara.I02744, Brara.I02817, Brara.I05310, Brara.B03989, Brara.G01126, Brara.G01275, Brara.H02343, Brara.I00918, Brara.I02130, Brara.I02805, Brara.A00021, Brara.A01641, Brara.B03018, Brara.D00562, Brara.D01260, Brara.D02224, Brara.D02225, Brara.F03889, Brara.G01564, Brara.H01833, Brara.I03592, Brara.I04650, Brara.J02806, Brara.D00490, Brara.D00739, Brara.E01083, Brara.F02317, Brara.G01075, Brara.H00472, Brara.I03677, Brara.D00143, Brara.E00493, Brara.G01897, Brara.I04190, Brara.C04253, Brara.I01223, Brara.J02535, Brara.E01745, Brara.H00629, Brara.I02650, Brara.B01696, Brara.D00895, Brara.D00896, Brara.D00899, Brara.D01185, Brara.G01432, Brara.K01182, Brara.A03317, Brara.B02375, Brara.B02376, Brara.C03433, Brara.E02825, Brara.G02075, Brara.G03672, Brara.H00539, Brara.K00208, Brara.K01550, Brara.D00397, Brara.D00398, Brara.D01251, Brara.G01664, Brara.I04662, Brara.D00374, Brara.G01673, Brara.I03828, Brara.A03751, Brara.B01948, Brara.B03035, Brara.E03416, Brara.E03422, Brara.F03493, Brara.F03737
